MapMan bin: Protein modification > targeting peptide maturation > mitochondrion > IMP inner mitochondrial membrane signal peptidase heterodimer > component IMP2
Species: Glycine max
Database: MapMan bin assignment (MapMan store resource 533)
Identifier: 18.11.2.1.2
Parent bin: Protein modification > targeting peptide maturation > mitochondrion > IMP inner mitochondrial membrane signal peptidase heterodimer

Genes assigned to this bin (2):
- LOC100499932 (uncharacterized LOC100499932)
- LOC100527429 (mitochondrial inner membrane protease subunit 2-like)
